Organism: Solanum tuberosum
Source: MapMan bin assignment (Mercator4 v7, UniTato)

Genes assigned to this bin (2):
- LOC102584267 (uncharacterized LOC102584267)
- Sotub02g010530

MapMan bin: Lipid metabolism > sphingolipid metabolism > ceramide biosynthesis > serine C-palmitoyltransferase activity > serine C-palmitoyltransferase complex > regulatory component *(ssSPT)
Identifier: 5.3.1.1.1.3
Parent bin: Lipid metabolism > sphingolipid metabolism > ceramide biosynthesis > serine C-palmitoyltransferase activity > serine C-palmitoyltransferase complex
